Isoprenoid biosynthesis in Candidatus Heimdallarchaeota archaeon bin272

Genome GCA_020348965.1 (Asgardarchaeota); 7 of 18 orthologous groups present.

- GlpA, Glycerol-3-phosphate dehydrogenase (COG0578; EC 1.1.5.3): JSV04_09565 (UCE12432.1, 550 aa)
  a quinone + sn-glycerol 3-phosphate = dihydroxyacetone phosphate + a quinol
- GldA, Glycerol dehydrogenase (COG0371; EC 1.1.1.6): JSV04_00055 (UCE13589.1, 360 aa)
  glycerol + NAD(+) = dihydroxyacetone + NADH + H(+)
- PksG, 3-hydroxy-3-methylglutaryl CoA synthase (COG3425; EC 2.3.3.10): JSV04_01365 (UCE13839.1, 558 aa)
  acetoacetyl-CoA + acetyl-CoA + H2O = (3S)-3-hydroxy-3-methylglutaryl-CoA + CoA + H(+)
- HMG1, Hydroxymethylglutaryl-CoA reductase (COG1257; EC 1.1.1.34): JSV04_04945 (UCE14526.1, 293 aa)
  (R)-mevalonate + 2 NADP(+) + CoA = (3S)-3-hydroxy-3-methylglutaryl-CoA + 2 NADPH + 2 H(+)
- ERG12, Mevalonate kinase (COG1577; EC 2.7.1.36): JSV04_11740 (UCE12850.1, 313 aa), JSV04_13590 (UCE13206.1, 108 aa)
  (R)-mevalonate + ATP = (R)-5-phosphomevalonate + ADP + H(+)
- LldD, Isopentenyl-diphosphate delta-isomerase (COG1304; EC 5.3.3.2): JSV04_07490 (UCE15159.1, 348 aa)
  isopentenyl diphosphate = dimethylallyl diphosphate
- IspA, Geranylgeranyl pyrophosphate synthase (COG0142; EC 2.5.1.10): JSV04_04865 (UCE14511.1, 206 aa), JSV04_07600 (UCE15033.1, 349 aa)
  isopentenyl diphosphate + (2E)-geranyl diphosphate = (2E,6E)-farnesyl diphosphate + diphosphate
Not found in this genome: GpsA (COG0240), DAK1 (COG2376), ERG8 (COG3890), MVD1 (COG3407), Idi (COG1443), Dxr (COG0743), IspD (COG1211), IspE (COG1947), IspF (COG0245), IspG (COG0821), IspH (COG0761)
